D-ribose degradation in Penicillium antarcticum

Class: Carbohydrate metabolism. Proteins placed by automatic annotation (unreviewed entries).

Sub-pathway: D-ribose 5-phosphate from beta-D-ribopyranose
Step 2 of 2: ribokinase (EC 2.7.1.15). Genes: PENANT_c004G05884 (A0A1V6QHK6), PENANT_c003G02719 (A0A1V6QI64)
  D-ribose + ATP = D-ribose 5-phosphate + ADP + H(+) [RHEA:13697]
